Organism: Cyanidioschyzon merolae
Source: MapMan bin assignment (Mercator4 X4, Ensembl Plants 39)

Genes assigned to this bin (1):
- CYME_CMQ445C (60S acidic ribosomal protein P0)

MapMan bin: Protein biosynthesis > cytosolic ribosome > large subunit (LSU) > LSU proteome component > RPP0 component
Identifier: 17.1.1.1.45
Parent bin: Protein biosynthesis > cytosolic ribosome > large subunit (LSU) > LSU proteome component
